Propanoate degradation in Hydrogenophaga intermedia

Class: Organic acid metabolism. Proteins placed by automatic annotation (unreviewed entries).

Member: aconitate hydratase (EC 4.2.1.3); 2-methylisocitrate dehydratase (EC 4.2.1.99). Genes: BN948_00077 (A0A1L1PHY6)
  citrate = D-threo-isocitrate [RHEA:10336]
  (2S,3R)-3-hydroxybutane-1,2,3-tricarboxylate = 2-methyl-cis-aconitate + H2O [RHEA:17941]
